16S rRNA modification in Candidatus Methanogranum sp. U3.2.1

Genome GCA_019262145.1 (Thermoplasmatota); 6 of 16 orthologous groups present.

- RsmA, 16S rRNA A1518 and A1519 N6-dimethyltransferase RsmA/KsgA/DIM1 (COG0030; EC 2.1.1.182): KRP56_07410 (UAL07623.1, 264 aa)
  adenosine(1518)/adenosine(1519) in 16S rRNA + 4 S-adenosyl-L-methionine = N(6)-dimethyladenosine(1518)/N(6)-dimethyladenosine(1519) in 16S rRNA + 4 S-adenosyl-L-homocysteine + 4 H(+)
- RsuA, 16S rRNA U516 or 23S rRNA U2605 pseudouridylate synthase RsuA (COG1187; EC 5.4.99.19): KRP56_03100 (UAL08249.1, 242 aa)
  uridine(516) in 16S rRNA = pseudouridine(516) in 16S rRNA
- Nop10, rRNA maturation protein Nop10 (COG2260): KRP56_01465 (UAL07954.1, 62 aa)
- Tsr3, rRNA processing protein Tsr3, pseudoU aminocarboxypropyltransferase (COG2042; EC 2.5.1.-): KRP56_00245 (UAL07734.1, 177 aa)
- GAR1, rRNA processing protein Gar1 (COG3277): KRP56_00455 (UAL07774.1, 89 aa)
- RlmE, 16S rRNA U1369 methylase RlmE/FtsJ (COG0293): KRP56_00140 (UAL07719.1, 229 aa)
Not found in this genome: RsmB (COG0144), RsmC (COG2813), RsmD (COG0742), RsmE (COG1385), RsmG (COG0357), RmsH (COG0275), RsmI (COG0313), RimM (COG0806), IMP4 (COG2136), YbeY (COG0319)
